A KEGG organism pathway
Organism: Endomicrobium proavitum (Prokaryotes > Bacteria > Elusimicrobiota > Endomicrobium)
The steps and any description are KEGG's general ones. This genome's genes are matched to them by orthology.

[Genes]
- iscS (Epro_0720): Cysteine desulfurase [K04487; EC 2.8.1.7]
- iscS (Epro_1200): cysteine desulfurase (tRNA sulfurtransferase), PLP-dependent [K04487; EC 2.8.1.7]
- mnmA (Epro_0227): tRNA-specific 2-thiouridylase MnmA [K00566; EC 2.8.1.13]

This pathway is Sulfur relay system - Endomicrobium proavitum.
KEGG pathway epo04122
Class: Genetic Information Processing > Folding, sorting and degradation
